One subsystem of EMBL GEMs Gloeomargarita lithophora Alchichica D10, a genome-scale metabolic model of Gloeomargarita lithophora Alchichica D10: 30 reactions and 35 genes.
The model file names no subsystems; reactions are grouped by the subsystem or pathway that their identifiers have in BiGG, VMH, KEGG or MetaCyc, so a group may be only a fragment of its pathway.

1. S-Propane-1,2-diol facilitated transport
   (S)-Propane-1,2-diol [extracellular space] ⇌ (S)-Propane-1,2-diol [cytosol]

2. 5-dehydro-D-gluconate reductase, EC 1.1.1.69
   5-Dehydro-D-gluconate + H+ + NADPH ⇌ D-Gluconate + NADP+  (cytosol)
   Genes: WP_071455492.1

3. N-acetylmuramate 6-phosphate hydrolase, EC 4.2.1.126
   N-acetylmuramate 6-phosphate + H2O → N-Acetyl-D-glucosamine 6-phosphate + D-Lactate  (cytosol)
   Genes: WP_071455412.1

4. N-acetylmannosamine 6-phosphate epimerase, EC 5.1.3.9
   N-Acetyl-D-mannosamine 6-phosphate ⇌ N-Acetyl-D-glucosamine 6-phosphate  (cytosol)
   Genes: WP_071454151.1

5. N-acetyl-D-mannosamine kinase, EC 2.7.1.60
   N-Acetyl-D-mannosamine + ATP → N-Acetyl-D-mannosamine 6-phosphate + ADP + H+  (cytosol)

6. L-fucose isomerase, EC 5.3.1.3
   D Arabinose ⇌ D-Ribulose  (cytosol)
   Genes: WP_084111878.1

7. Arginine deiminase, EC 3.5.3.6
   L-Arginine + H2O → L-Citrulline + Ammonium  (cytosol)
   Genes: WP_084111901.1

8. 3,5-cyclic-nucleotide phosphodiesterase
   H2O + Cyclic diguanosine monophosphate → H+ + 5-Phosphoguanylyl(3->5)guanosine  (cytosol)
   Genes: WP_071453116.1 or WP_071453392.1 or WP_071454464.1 or WP_071455105.1 or WP_071455445.1 or WP_084111398.1 or WP_084111481.1

9. Beta-fructofuranosidase, EC 3.2.1.26
   H2O + Sucrose 6-phosphate → D-Fructose + D-Glucose 6-phosphate  (cytosol)

10. Hexokinase (D-fructose:ATP), EC 2.7.1.4
   ATP + D-Fructose → ADP + D-Fructose 6-phosphate + H+  (cytosol)
   Genes: WP_071453380.1

11. Mannose-6-phosphate isomerase, EC 5.3.1.8
   D-Mannose 6-phosphate ⇌ D-Fructose 6-phosphate  (cytosol)
   Genes: WP_071454093.1 or WP_071454121.1 or WP_071455820.1

12. Alpha,alpha-trehalose-phosphate synthase (UDP-forming), EC 2.4.1.15
   D-Glucose 6-phosphate + UDPglucose → H+ + Alpha,alpha'-Trehalose 6-phosphate + UDP  (cytosol)
   Genes: WP_071453133.1

13. Trehalose-phosphatase, EC 3.1.3.12
   H2O + Alpha,alpha'-Trehalose 6-phosphate → Phosphate + Trehalose  (cytosol)
   Genes: WP_084111387.1

14. Maltose trehalose isomerase, EC 5.4.99.16
   Trehalose ⇌ Maltose  (cytosol)

15. Fructose-1-phosphate kinase, EC 2.7.1.56
   ATP + D-Fructose 1-phosphate → ADP + D-Fructose 1,6-bisphosphate + H+  (cytosol)

16. D-galactose 1-phosphatase, EC 3.1.3.94
   Alpha-D-Galactose 1-phosphate + H2O → D-Galactose + Phosphate  (periplasm)
   Genes: WP_071455616.1

17. Galactokinase, EC 2.7.1.6
   ATP + D-Galactose ⇌ ADP + Alpha-D-Galactose 1-phosphate + H+  (cytosol)

18. Glycerol dehydrogenase, EC 1.1.1.6
   Glycerol + NAD+ → Dihydroxyacetone + H+ + NADH  (cytosol)
   Genes: WP_071453968.1

19. Hydroxypyruvate reductase (NADH), EC 1.1.1.81
   H+ + Hydroxypyruvate + NADH → (R)-Glycerate + NAD+  (cytosol)
   Genes: WP_071454492.1 or WP_071455198.1

20. Tartronate semialdehyde reductase, EC 1.1.1.60
   2-Hydroxy-3-oxopropanoate + H+ + NADH ⇌ (R)-Glycerate + NAD+  (cytosol)
   Genes: WP_071453792.1

21. L-indonate 5-dehydrogenase (NADP), EC 1.1.1.264
   5-Dehydro-D-gluconate + H+ + NADPH → L-Idonate + NADP+  (cytosol)

22. Phosphoglycolate phosphatase, EC 3.1.3.18
   2-Phosphoglycolate + H2O → Glycolate + Phosphate  (cytosol)
   Genes: WP_071455470.1 or WP_071455803.1

23. Phosphomannomutase, EC 5.4.2.8
   D-Mannose 1-phosphate ⇌ D-Mannose 6-phosphate  (cytosol)
   Genes: WP_071453876.1 or WP_071454907.1 or WP_099092527.1

24. Phosphopentomutase, EC 5.4.2, 5.4.2.2, 5.4.2.7
   Alpha-D-Ribose 1-phosphate ⇌ Alpha-D-Ribose 5-phosphate  (cytosol)
   Genes: WP_071455197.1

25. Phosphopentomutase 2 (deoxyribose), EC 5.4.2.7
   2-Deoxy-D-ribose 1-phosphate ⇌ 2-Deoxy-D-ribose 5-phosphate  (cytosol)

26. Deoxyribose-phosphate aldolase, EC 4.1.2.4
   2-Deoxy-D-ribose 5-phosphate → Acetaldehyde + Glyceraldehyde 3-phosphate  (cytosol)
   Genes: WP_071455640.1

27. UDPglucose 4-epimerase, EC 5.1.3.2
   UDPglucose ⇌ UDPgalactose  (cytosol)
   Genes: WP_071453389.1 or WP_071455482.1 or WP_071455527.1 or WP_071455620.1

28. Acetate-CoA ligase (ADP-forming), EC 6.2.1.13
   ATP + CoA + Propionate (n-C3:0) → ADP + Phosphate + Propanoyl-CoA  (cytosol)

29. Phosphate acetyltransferase, EC 2.3.1.8
   Phosphate + Propanoyl-CoA → CoA + Propanoyl phosphate  (cytosol)
   Genes: WP_071453971.1

30. Propionate kinase, EC 2.7.2.15
   ADP + Propanoyl phosphate ⇌ ATP + Propionate (n-C3:0)  (cytosol)
   Genes: WP_084111387.1

Subsystem: Alternate Carbon Metabolism